Purine nucleoside salvage in Candidozyma pseudohaemuli

Class: Purine metabolism. Proteins placed by automatic annotation (unreviewed entries).

Member: purine-nucleoside phosphorylase (EC 2.4.2.1). Genes: C7M61_004343 (A0A2P7YHX5)
  a purine D-ribonucleoside + phosphate = a purine nucleobase + alpha-D-ribose 1-phosphate [RHEA:19805]
